DNA replication in Ligilactobacillus salitolerans

Class: Genetic information processing. Proteins placed by automatic annotation (unreviewed entries).

Member: ribonucleoside-diphosphate reductase (EC 1.17.4.1). Genes: nrdF (LFYK43_19640, A0A401IVG9), nrdE (LFYK43_19650, A0A401IVI4)
  a 2'-deoxyribonucleoside 5'-diphosphate + [thioredoxin]-disulfide + H2O = a ribonucleoside 5'-diphosphate + [thioredoxin]-dithiol [RHEA:23252]
